Organism: Zostera marina
Source: MapMan bin assignment (PLAZA 5.0)

Genes assigned to this bin (1):
- Zosma03g03720

MapMan bin: Protein biosynthesis > translation initiation > Pre-Initiation Complex (PIC) module > eIF2 Met-tRNA binding factor activity > eIF2-GDP recycling complex (eIF2B) > component eIF2B-delta
Identifier: 17.4.1.2.3.4
Parent bin: Protein biosynthesis > translation initiation > Pre-Initiation Complex (PIC) module > eIF2 Met-tRNA binding factor activity > eIF2-GDP recycling complex (eIF2B)
